A KEGG organism pathway
Organism: Saccharomyces cerevisiae (budding yeast) (Eukaryotes > Fungi > Ascomycetes > Saccharomycetes)

[Genes]
  RPB5 (YBR154C): DNA-directed RNA polymerase core subunit RPB5 [K03013]
  RPO21 (YDL140C): DNA-directed RNA polymerase II core subunit RPO21 [K03006; EC 2.7.7.6]
  RPC53 (YDL150W): DNA-directed RNA polymerase III subunit C53 [K03026]
  RPC11 (YDR045C): DNA-directed RNA polymerase III core subunit RPC11 [K03019]
  RPA14 (YDR156W): DNA-directed RNA polymerase I subunit RPA14 [K03001]
  RPB7 (YDR404C): DNA-directed RNA polymerase II subunit RPB7 [K03015]
  RPB9 (YGL070C): DNA-directed RNA polymerase II core subunit RPB9 [K03017]
  RPC10 (YHR143W-A): DNA-directed RNA polymerase core subunit RPC10 [K03009]
  RPB3 (YIL021W): DNA-directed RNA polymerase II core subunit RPB3 [K03011]
  RPC17 (YJL011C): DNA-directed RNA polymerase III subunit RPC17 [K25304]
  RPB4 (YJL140W): DNA-directed RNA polymerase II subunit RPB4 [K03012]
  RPA34 (YJL148W): DNA-directed RNA polymerase I subunit RPA34 [K03003]
  RPA12 (YJR063W): DNA-directed RNA polymerase I core subunit RPA12 [K03000]
  RPC25 (YKL144C): DNA-directed RNA polymerase III subunit RPC25 [K03022]
  RPC37 (YKR025W): DNA-directed RNA polymerase III subunit C37 [K14721]
  RPC19 (YNL113W): DNA-directed RNA polymerase core subunit RPC19 [K03020]
  RPC31 (YNL151C): DNA-directed RNA polymerase III subunit C31 [K03024]
  RPA49 (YNL248C): DNA-directed RNA polymerase I subunit RPA49 [K03005]
  RPC34 (YNR003C): DNA-directed RNA polymerase III subunit C34 [K03025]
  RPB11 (YOL005C): DNA-directed RNA polymerase II core subunit RPB11 [K03008]
  RPO31 (YOR116C): DNA-directed RNA polymerase III core subunit RPO31 [K03018; EC 2.7.7.6]
  RPB2 (YOR151C): DNA-directed RNA polymerase II core subunit RPB2 [K03010; EC 2.7.7.6]
  RET1 (YOR207C): DNA-directed RNA polymerase III core subunit RET1 [K03021; EC 2.7.7.6]
  RPB10 (YOR210W): DNA-directed RNA polymerase core subunit RPB10 [K03007]
  RPB8 (YOR224C): DNA-directed RNA polymerase core subunit RPB8 [K03016]
  RPA43 (YOR340C): DNA-directed RNA polymerase I subunit RPA43 [K03004]
  RPA190 (YOR341W): DNA-directed RNA polymerase I core subunit RPA190 [K02999; EC 2.7.7.6]
  RPA135 (YPR010C): DNA-directed RNA polymerase I core subunit RPA135 [K03002; EC 2.7.7.6]
  RPC40 (YPR110C): DNA-directed RNA polymerase core subunit RPC40 [K03027]
  RPO26 (YPR187W): DNA-directed RNA polymerase core subunit RPO26 [K03014]
  RPC82 (YPR190C): DNA-directed RNA polymerase III subunit C82 [K03023]

This pathway is RNA polymerase - Saccharomyces cerevisiae (budding yeast).
KEGG pathway sce03020
Class: Genetic Information Processing > Transcription

[References]
  Zhang G et al. Crystal structure of Thermus aquaticus core RNA polymerase at 3.3 A resolution. Cell 98:811-824 (1999) doi:10.1016/S0092-8674(00)81515-9
  Cramer P et al. Architecture of RNA polymerase II and implications for the transcription mechanism. Science 288:640-649 (2000) doi:10.1126/science.288.5466.640
  Hirata A and Murakami KS. Archaeal RNA polymerase. Curr Opin Struct Biol 19:724-31 (2009) doi:10.1016/j.sbi.2009.10.006
  Cramer P et al. Structure of eukaryotic RNA polymerases. Annu Rev Biophys 37:337-52 (2008) doi:10.1146/annurev.biophys.37.032807.130008
  Hillen HS et al. Structural Basis of Poxvirus Transcription: Transcribing and Capping Vaccinia Complexes. Cell 179:1525-1536.e12 (2019) doi:10.1016/j.cell.2019.11.023
